Clusters of the STRING functional association network
Organism: Mycoplasma feriruminatoris

Sugar transport, and N-acetylglucosamine metabolic process: D500_0020, D500_0139, D500_0141, D500_0185, D500_0351, D500_0352, nagB, deoC, D500_0478, D500_0523, crr, D500_0574, nagA
Sugar transport: D500_0020, D500_0141, D500_0351, D500_0523, crr, D500_0574
Ribosome: rpmE, rpsL, rpsG, fusA, rpsI, rplM, rplQ, rpsK, rpsM, rpmJ, infA, map, secY, rplO, rpsE, rplR, rplF, rpsH, rpsZ, rplE, rplX, rplN, rpsQ, rpmC, rplP, rpsC, rplV, rpsS, rplB, rplW, rplD, rplC, rpsJ, rpsF, rpsR, rpmA, rplU, rpmF, rpsT, rpsB, rplK, rplA, rplJ, rplL, rplI, rpmG, rpmH, rpsD, rpmI, rplT, rpsP, rplS, efp, rpmB, rpsO, D500_0880
NADPH regeneration, and Intramolecular oxidoreductase activity: pfkA, D500_0594, manA, pgi, rpe, tkt
Glycolytic process, and Oxidoreductase activity, acting on the aldehyde or oxo group of donors, NAD or NADP as acceptor: fba, tpiA, gpmI, pyk, eno, gapN, D500_0713, pgk, gap, ldh
Oxidoreductase activity, acting on the aldehyde or oxo group of donors, NAD or NADP as acceptor, and Gluconeogenesis: fba, tpiA, gapN, pgk, gap
rRNA-binding: rpsK, rpsM, infA, secY, rplO, rpsE, rplR, rplF, rpsH, rpsZ, rplE, rplX, rplN, rpsQ, rpmC, rplP, rpsC, rplV, rpsS, rplB, rplW, rplD, rplC, rpsJ, rpsB, rpsD, rpsO, D500_0880
Carbohydrate transmembrane transport, and Oxidoreductase activity, acting on the CH-OH group of donors, NAD or NADP as acceptor: ptsH, D500_0165, srlD, D500_0167, D500_0168, D500_0169, fruA, D500_0411, D500_0414, ptsI, D500_0592, D500_0593, D500_0707, D500_0824, D500_0831, manP
Carbohydrate transmembrane transport, and Phosphofructokinase activity: ptsH, fruA, D500_0411, D500_0414, ptsI, D500_0592, D500_0593, D500_0707, D500_0824, D500_0831, manP
rRNA-binding: rpsK, rpsM, infA, rpsH, rpsZ, rpsQ, rpsC, rpsS, rplD, rpsJ, rpsB, rpsD, rpsO
PTS EIIA type-2 domain, and Phosphofructokinase activity: ptsH, fruA, D500_0411, ptsI, D500_0707, manP
Fructose and mannose metabolism: D500_0165, srlD, D500_0167, D500_0168, D500_0169
rRNA-binding: rpsH, rpsZ, rpsQ, rpsC, rpsS, rplD, rpsJ
Citrate cycle (TCA cycle), and Protein lipoylation: D500_0176, prs, lpdA, pdhC, pdhB, pdhA, D500_0548, D500_0800, D500_0802, D500_0885, D500_0886
Citrate cycle (TCA cycle): D500_0176, lpdA, pdhC, pdhB, pdhA
Glycerol metabolic process: dhaK, D500_0535, dhaL, D500_0553, glpK, D500_0555
Mixed, incl. Glycoside hydrolase superfamily, and Amino acid permease: D500_0021, pepA, D500_0104, pgmB, D500_0416, D500_0417, D500_0495, D500_0496, D500_0497, D500_0498, D500_0499, D500_0500, D500_0501, D500_0502, D500_0503, D500_0509, D500_0842, D500_0843
Amylase activity, and Amino acid permease: D500_0104, D500_0416, D500_0417, D500_0495, D500_0509, D500_0842, D500_0843
ABC-type maltose transporter activity, and Molybdate/tungstate binding, C-terminal: D500_0496, D500_0497, D500_0498, D500_0499, D500_0500
Mixed, incl. tRNA threonylcarbamoyladenosine modification, and Thiamine metabolism: tsaD, D500_0307, mgtA, D500_0845, D500_0848, rsgA, D500_0851, D500_0852, D500_0853, D500_0854, D500_0855
Thiamine metabolism, and Dephosphorylation: D500_0848, rsgA, D500_0851, D500_0852, D500_0853
Mixed, incl. Nicotinate and nicotinamide metabolism, and Type 1 protein exporter: D500_0250, coaE, D500_0394, coaD, D500_0565, D500_0613, rny, rlmH, D500_0624, D500_0625, D500_0626, D500_0627, D500_0628, D500_0630, D500_0631, cgtA, nadE, D500_0634, nadD, D500_0638, D500_0639, D500_0640, D500_0641, trmU, D500_0643, D500_0647, D500_0650, D500_0747, D500_0799, D500_0801, nadK
Mixed, incl. Type 1 protein exporter, and DNA replication: D500_0624, D500_0625, D500_0626, D500_0627, D500_0628, D500_0630, D500_0631, cgtA, D500_0634, D500_0638, D500_0639, D500_0640, D500_0641, trmU, D500_0643, D500_0647, D500_0650
Mixed, incl. Type 1 protein exporter, and OBG-type guanine nucleotide-binding (G) domain: D500_0626, D500_0627, D500_0628, D500_0630, D500_0631, cgtA, D500_0634
Sulfurtransferase activity, and Signal: D500_0638, D500_0639, D500_0640, D500_0641, trmU, D500_0643
Nicotinate and nicotinamide metabolism, and mRNA catabolic process: D500_0394, D500_0613, rny, rlmH, nadE, nadD, D500_0747, D500_0799, D500_0801, nadK
Pyridine nucleotide metabolic process: D500_0613, rny, nadE, nadD, nadK
Mixed, incl. ABC transporters, and Cell division: D500_0002, D500_0003, D500_0004, D500_0013, D500_0029, D500_0038, truA, D500_0040, ecfA, D500_0042, D500_0090, D500_0094, D500_0120, D500_0155, D500_0159, D500_0210, D500_0211, ftsZ, D500_0213, mraW, mraZ, D500_0220, D500_0221, D500_0224, D500_0294, D500_0375, D500_0428, D500_0451, D500_0452, D500_0453, D500_0454, D500_0456, D500_0505, D500_0506, D500_0507, D500_0508, pgsA, gidB, D500_0512, ychF, D500_0514, D500_0515, thiI, D500_0533, D500_0570, potA, D500_0572, D500_0573, recU, D500_0610, D500_0644, D500_0653, D500_0665, D500_0815, D500_0856, D500_0896
Mixed, incl. ABC transporters, and Cell division: D500_0002, D500_0003, D500_0004, D500_0013, D500_0029, D500_0038, truA, D500_0040, ecfA, D500_0042, D500_0090, D500_0094, D500_0120, D500_0155, D500_0159, D500_0210, D500_0211, ftsZ, D500_0213, mraW, mraZ, D500_0220, D500_0221, D500_0224, D500_0294, D500_0375, D500_0428, D500_0451, D500_0452, D500_0453, D500_0454, D500_0456, thiI, D500_0533, D500_0570, potA, D500_0572, D500_0573, recU, D500_0610, D500_0644, D500_0653, D500_0665, D500_0815, D500_0856, D500_0896
Mixed, incl. ABC transporters, and MFS transporter superfamily: D500_0002, D500_0003, D500_0004, D500_0013, D500_0029, D500_0038, truA, D500_0040, ecfA, D500_0042, D500_0090, D500_0094, D500_0120, D500_0155, D500_0159, D500_0224, D500_0294, D500_0375, D500_0428, D500_0451, D500_0452, D500_0453, D500_0454, D500_0456, D500_0570, potA, D500_0572, D500_0573, recU, D500_0610, D500_0644, D500_0653, D500_0665, D500_0815, D500_0856, D500_0896
Mixed, incl. ABC transporters, and MFS transporter superfamily: D500_0002, D500_0003, D500_0004, D500_0013, D500_0029, D500_0038, truA, D500_0040, ecfA, D500_0042, D500_0090, D500_0094, D500_0120, D500_0155, D500_0159, D500_0224, D500_0294, D500_0375, D500_0428, recU, D500_0610, D500_0644, D500_0653, D500_0665, D500_0815, D500_0856, D500_0896
Mixed, incl. FtsX-like permease family, and MFS transporter superfamily: D500_0002, D500_0003, D500_0004, D500_0013, D500_0029, D500_0090, D500_0094, D500_0155, D500_0224, D500_0375, D500_0428, recU, D500_0610, D500_0644, D500_0653, D500_0665, D500_0815, D500_0856
Mixed, incl. FtsX-like permease family, and MFS transporter superfamily: D500_0002, D500_0003, D500_0004, D500_0013, D500_0029, D500_0090, D500_0094, D500_0155, D500_0375, D500_0428, D500_0644, D500_0856
Mixed, incl. Response to antibiotic, and Acetyltransferase activity: D500_0013, D500_0029, D500_0090, D500_0094, D500_0155, D500_0375, D500_0428
Mixed, incl. Other glycan degradation, and Restriction endonuclease type II-like: D500_0224, recU, D500_0610, D500_0653, D500_0665, D500_0815
Mixed, incl. ABC transporter, CbiO/EcfA subunit, and Vitamin transport: truA, D500_0040, ecfA, D500_0042, D500_0294, D500_0896
ABC transporter, permease, and ABC transporter: D500_0451, D500_0452, D500_0453, D500_0454, D500_0456
Mixed, incl. Cytokinesis, and rRNA base methylation: D500_0210, D500_0211, ftsZ, D500_0213, mraW, mraZ, D500_0220, D500_0221, thiI, D500_0533
Reproduction, and rRNA base methylation: D500_0211, ftsZ, D500_0213, mraW, mraZ
Large ribosomal subunit, and rRNA-binding: rplO, rplF, rplE, rplX, rplN, rpmC, rplP, rplV, rplB, rplW, rplC
